Pathway: One carbon pool by folate - Dysgonomonas sp. HDW5A
KEGG pathway dys00670
Organism: Dysgonomonas sp. HDW5A (Prokaryotes > Bacteria > Bacteroidota > Dysgonomonas)
Genes are placed on KEGG's reference pathway by orthology. The organism may not use every step.
Class: Metabolism > Metabolism of cofactors and vitamins

C1-unit interconversion, prokaryotes (module M00140, complete in this genome)
1. Tetrahydrofolate <=> 5,10-Methylenetetrahydrofolate. 5,10-Methylenetetrahydrofolate + Glycine + H2O <=> Tetrahydrofolate + L-Serine (R00945, EC 2.1.2.1). Catalysed by glycine hydroxymethyltransferase: G7050_00915.
2. 5,10-Methylenetetrahydrofolate <=> 5,10-Methenyltetrahydrofolate. 5,10-Methylenetetrahydrofolate + NADP+ <=> 5,10-Methenyltetrahydrofolate + NADPH (R01220, EC 1.5.1.5). Catalysed by methylenetetrahydrofolate dehydrogenase (NADP+) / methenyltetrahydrofolate cyclohydrolase: folD (G7050_10200).
3. 5,10-Methenyltetrahydrofolate <=> 10-Formyltetrahydrofolate. 5,10-Methenyltetrahydrofolate + H2O <=> 10-Formyltetrahydrofolate + H+ (R01655, EC 3.5.4.9). Catalysed by methylenetetrahydrofolate dehydrogenase (NADP+) / methenyltetrahydrofolate cyclohydrolase: folD.
4. 10-Formyltetrahydrofolate <=> Tetrahydrofolate. Tetrahydrofolate + Formate + ATP <=> ADP + Orthophosphate + 10-Formyltetrahydrofolate (R00943, EC 6.3.4.3). Catalysed by formate--tetrahydrofolate ligase: G7050_06230.

Further reactions
5-Methyltetrahydrofolate <=> Tetrahydrofolate. 5-Methyltetrahydrofolate + L-Homocysteine <=> Tetrahydrofolate + L-Methionine (R00946, EC 2.1.1.13). Catalysed by 5-methyltetrahydrofolate--homocysteine methyltransferase: metH (G7050_03855).
Tetrahydrofolate <=> 5,10-Methylenetetrahydrofolate. [Protein]-S8-aminomethyldihydrolipoyllysine + Tetrahydrofolate <=> Dihydrolipoylprotein + 5,10-Methylenetetrahydrofolate + Ammonia (R04125, EC 2.1.2.10). Catalysed by glycine cleavage system T protein (aminomethyltransferase): gcvT (G7050_00575).
5,10-Methylenetetrahydrofolate <=> Dihydrofolate. dUMP + 5,10-Methylenetetrahydrofolate <=> Dihydrofolate + dTMP (R02101, EC 2.1.1.45). Catalysed by thymidylate synthase: G7050_13850.
Dihydrofolate <=> Tetrahydrofolate. Tetrahydrofolate + NAD+ <=> Dihydrofolate + NADH + H+ (R00936, EC 1.5.1.3). Catalysed by dihydrofolate reductase: G7050_10340.
Dihydrofolate <=> Tetrahydrofolate. Tetrahydrofolate + NADP+ <=> Dihydrofolate + NADPH + H+ (R00939, EC 1.5.1.3). Catalysed by dihydrofolate reductase: G7050_10340.
5,10-Methylenetetrahydrofolate => 5-Methyltetrahydrofolate. 5-Methyltetrahydrofolate + NAD+ <=> 5,10-Methylenetetrahydrofolate + NADH + H+ (R07168, EC 1.5.1.54). Catalysed by methylenetetrahydrofolate reductase (NADH): G7050_02020.
5,10-Methenyltetrahydrofolate => Folinic acid. Folinic acid <=> 5,10-Methenyltetrahydrofolate + H2O (R02300, EC 2.1.2.10). Catalysed by glycine cleavage system T protein (aminomethyltransferase): gcvT.
Folinic acid => 5,10-Methenyltetrahydrofolate. ATP + Folinic acid + H+ <=> ADP + Orthophosphate + 5,10-Methenyltetrahydrofolate (R02301, EC 6.3.3.2). Catalysed by 5-formyltetrahydrofolate cyclo-ligase: G7050_13245.
5,10-Methenyltetrahydrofolate => Tetrahydrofolate. 5'-Phosphoribosylglycinamide + 5,10-Methenyltetrahydrofolate + H2O <=> 5'-Phosphoribosyl-N-formylglycinamide + Tetrahydrofolate (R04326, EC 2.1.2.2). Catalysed by phosphoribosylglycinamide formyltransferase 1: G7050_08740.
10-Formyltetrahydrofolate => Tetrahydrofolate. 10-Formyltetrahydrofolate + H2O <=> Formate + Tetrahydrofolate (R00944, EC 3.5.1.10). Catalysed by formyltetrahydrofolate deformylase: purU (G7050_13615).
10-Formyltetrahydrofolate => Tetrahydrofolate. L-Methionyl-tRNA + 10-Formyltetrahydrofolate <=> Tetrahydrofolate + N-Formylmethionyl-tRNA (R03940, EC 2.1.2.9). Catalysed by methionyl-tRNA formyltransferase: G7050_14860.
10-Formyltetrahydrofolate <=> Tetrahydrofolate. 10-Formyltetrahydrofolate + 5'-Phosphoribosylglycinamide <=> Tetrahydrofolate + 5'-Phosphoribosyl-N-formylglycinamide (R04325, EC 2.1.2.2). Catalysed by phosphoribosylglycinamide formyltransferase 1: G7050_08740.
10-Formyltetrahydrofolate <=> Tetrahydrofolate. 10-Formyltetrahydrofolate + 1-(5'-Phosphoribosyl)-5-amino-4-imidazolecarboxamide <=> Tetrahydrofolate + 1-(5'-Phosphoribosyl)-5-formamido-4-imidazolecarboxamide (R04560, EC 2.1.2.3). Catalysed by phosphoribosylaminoimidazolecarboxamide formyltransferase / IMP cyclohydrolase: purH (G7050_15560).
Folate => Tetrahydrofolate. Tetrahydrofolate + 2 NAD+ <=> Folate + 2 NADH + 2 H+ (R00937, EC 1.5.1.3). Catalysed by dihydrofolate reductase: G7050_10340.
Folate => Tetrahydrofolate. Tetrahydrofolate + 2 NADP+ <=> Folate + 2 NADPH + 2 H+ (R00940, EC 1.5.1.3). Catalysed by dihydrofolate reductase: G7050_10340.
Folate <=> Dihydrofolate. Dihydrofolate + NAD+ <=> Folate + NADH + H+ (R02235, EC 1.5.1.3). Catalysed by dihydrofolate reductase: G7050_10340.
Folate <=> Dihydrofolate. Dihydrofolate + NADP+ <=> Folate + NADPH + H+ (R02236, EC 1.5.1.3). Catalysed by dihydrofolate reductase: G7050_10340.

Modules complete in this genome
Tetrahydrofolate biosynthesis, GTP => THF (M00126)
C1-unit interconversion, prokaryotes (M00140)
Glycine cleavage system (M00621)
